CMP-3-deoxy-D-manno-octulosonate biosynthesis in Phocaeicola massiliensis B84634 = Timone 84634 = DSM 17679 = JCM 13223

Class: Nucleotide-sugar biosynthesis. Proteins placed by automatic annotation (unreviewed entries).

Sub-pathway: CMP-3-deoxy-D-manno-octulosonate from 3-deoxy-D-manno-octulosonate and CTP
Step 1 of 1: 3-deoxy-manno-octulosonate cytidylyltransferase (EC 2.7.7.38). Genes: kdsB (HMPREF1534_01358, U6RIY1)
  3-deoxy-alpha-D-manno-oct-2-ulosonate + CTP = CMP-3-deoxy-beta-D-manno-octulosonate + diphosphate [RHEA:23448]
